One subsystem of EMBL GEMs Borrelia turicatae 91E135, a genome-scale metabolic model of Borrelia turicatae 91E135: 25 reactions.
The model file names no subsystems; reactions are grouped by the subsystem or pathway that their identifiers have in BiGG, VMH, KEGG or MetaCyc, so a group may be only a fragment of its pathway.

- L-alanine-D-glutamate-meso-2,6-diaminoheptanedioate-D-alanine [extracellular space] <=> L-alanine-D-glutamate-meso-2,6-diaminoheptanedioate-D-alanine [periplasm]. LalaDgluMdapDala (pentapeptide) transport via diffusion (extracellular to periplasm), no gene assigned.
- N-Acetyl-D-glucosamine [extracellular space] <=> N-Acetyl-D-glucosamine [periplasm]. N-Acetyl-D-glucosamine transport via diffusion (extracellular to periplasm), no gene assigned.
- Adenine [extracellular space] <=> Adenine [periplasm]. Adenine transport via diffusion (extracellular to periplasm), no gene assigned.
- Aminoimidazole-riboside [extracellular space] <=> Aminoimidazole-riboside [periplasm]. Aminoimidazole riboside transport via diffusion extracellular to periplasm, no gene assigned.
- N-Acetyl-D-glucosamine(anhydrous)N-Acetylmuramic acid [extracellular space] <=> N-Acetyl-D-glucosamine(anhydrous)N-Acetylmuramic acid [periplasm]. GlcNAc-anhMurNAc transport via diffusion (extracellular to periplasm), no gene assigned.
- Choline [extracellular space] <=> Choline [periplasm]. Choline transport via diffusion (extracellular to periplasm), no gene assigned.
- N,N'-diacetylchitobiose [extracellular space] <=> N,N'-diacetylchitobiose [periplasm]. Chitobiose transport via diffusion (extracellular to periplasm), no gene assigned.
- Co2+ [extracellular space] <=> Co2+ [periplasm]. Cobalt (Co+2) transport via diffusion (extracellular to periplasm), no gene assigned.
- Cu2+ [extracellular space] <=> Cu2+ [periplasm]. Copper (Cu+2) transport via diffusion (extracellular to periplasm), no gene assigned.
- D-Alanine [extracellular space] <=> D-Alanine [periplasm]. D-Alanine transport via diffusion (extracellular to periplasm), no gene assigned.
- Ethanolamine [extracellular space] <=> Ethanolamine [periplasm]. Ethanolamine transport via diffusion (extracellular), no gene assigned.
- Sn-Glycero-3-phosphocholine [extracellular space] <=> Sn-Glycero-3-phosphocholine [periplasm]. Glycero-3-phosphocholine transport via diffusion (extracellular to periplasm), no gene assigned.
- Sn-Glycero-3-phosphoethanolamine [extracellular space] <=> Sn-Glycero-3-phosphoethanolamine [periplasm]. Glycero-3-phosphoethanolamine transport via diffusion (extracellular to periplasm), no gene assigned.
- Glycerophosphoglycerol [extracellular space] <=> Glycerophosphoglycerol [periplasm]. Glycerophoglycerol transport via diffusion (extracellular to periplasm), no gene assigned.
- Sn-Glycero-3-phospho-1-inositol [extracellular space] <=> Sn-Glycero-3-phospho-1-inositol [periplasm]. Glycero-3-phospho-1-inositol transport via diffusion (extracellular to periplasm), no gene assigned.
- Glycerophosphoserine [extracellular space] <=> Glycerophosphoserine [periplasm]. Glycerophosphserine transport via diffusion (extracellular to periplasm), no gene assigned.
- H2O [extracellular space] <=> H2O [periplasm]. H2O transport via diffusion (extracellular to periplasm), spontaneous (no gene).
- Myo-Inositol [extracellular space] <=> Myo-Inositol [periplasm]. Inositol transport via diffusion (extracellular to periplasm), no gene assigned.
- Mn2+ [extracellular space] <=> Mn2+ [periplasm]. Manganese (Mn+2) transport via diffusion (extracellular to periplasm), no gene assigned.
- Ammonium [extracellular space] <=> Ammonium [periplasm]. Ammonia transport via diffusion (extracellular to periplasm), spontaneous (no gene).
- Phosphate [extracellular space] <=> Phosphate [periplasm]. Phosphate transport via diffusion (extracellular to periplasm), no gene assigned.
- (R)-Pantothenate [extracellular space] <=> (R)-Pantothenate [periplasm]. Pantothenate transport via diffusion (extracellular to periplasm), no gene assigned.
- L-Prolinylglycine [extracellular space] <=> L-Prolinylglycine [periplasm]. L-Prolinylglycine transport via diffusion (extracellular to periplasm), no gene assigned.
- Trehalose [extracellular space] <=> Trehalose [periplasm]. Trehalose transport via diffusion (extracellular to periplasm), no gene assigned.
- Zinc [extracellular space] <=> Zinc [periplasm]. Zinc (Zn+2) transport via diffusion (extracellular to periplasm), no gene assigned.

Subsystem: Transport, Outer Membrane Porin